Pathway: Peroxisome - Corynebacterium argentoratense
KEGG pathway caz04146
Organism: Corynebacterium argentoratense (Prokaryotes > Bacteria > Actinomycetota > Corynebacterium)
Genes are placed on KEGG's reference pathway by orthology. The organism may not use every step.
Class: Cellular Processes > Transport and catabolism

## Genes
CARG_00865: long-chain fatty acid--CoA ligase [K01897; EC 6.2.1.3]
CARG_07200: acyl-CoA synthetase [K01897; EC 6.2.1.3]
CARG_01980: hypothetical protein [K03426; EC 3.6.1.22]
CARG_07840: isocitrate dehydrogenase [K00031; EC 1.1.1.42]
CARG_00535: hypothetical protein [K03781; EC 1.11.1.6]
CARG_09350: superoxide dismutase [K04564; EC 1.15.1.1]
